Clusters of the STRING functional association network
Organism: Oryza barthii

Mixed, incl. Protein of unknown function DUF1442, and Serotonin metabolic process: A0A0D3ERC2, A0A0D3F4T7, A0A0D3FPR4, A0A0D3FZ71, A0A0D3GHM8, A0A0D3GVG1
Mixed, incl. BTB/POZ domain, and IRK-interacting protein-like: A0A0D3F2Y4, A0A0D3FG88, A0A0D3FVP3, A0A0D3G1Y1, A0A0D3GQ51, A0A0D3H9L7
Mixed, incl. Nucleoside transporter, and Uncharacterised protein family Ycf20: A0A0D3F2U3, A0A0D3FPN7, A0A0D3GSB6, A0A0D3HD30, A0A0D3HJY8
Mixed, incl. Apical protein localization, and beta-N-acetylglucosaminylglycopeptide beta-1,4-galactosyltransferase activity: A0A0D3FL80, A0A0D3FLW6, A0A0D3FNF0, A0A0D3GDK6, A0A0D3GG21
Mixed, incl. Small auxin-up RNA, and Dodecanoyl-[acyl-carrier-protein] hydrolase activity: A0A0D3EPB5, A0A0D3ERJ3, A0A0D3EZK8, A0A0D3F8H1, A0A0D3FH71, A0A0D3FLT3, A0A0D3FR45, A0A0D3FX64, A0A0D3GFC8, A0A0D3GUP3, A0A0D3H5Z7, A0A0D3H9L5, A0A0D3H9N1, A0A0D3H9N3, A0A0D3H9P0
Mixed, incl. Negative regulation of organ growth, and Purine nucleobase transmembrane transport: A0A0D3EPB5, A0A0D3GFC8, A0A0D3GUP3, A0A0D3H5Z7, A0A0D3H9L5, A0A0D3H9N1
Mixed, incl. DNA demethylase activity, and Small auxin-up RNA: A0A0D3ERJ3, A0A0D3EZK8, A0A0D3FH71, A0A0D3FX64, A0A0D3H9N3
Mixed, incl. Chloroplast RNA processing, and O-acetyltransferase activity: A0A0D3FIC5, A0A0D3FWV5, A0A0D3H1L2, A0A0D3H664, A0A0D3HVP3
Mixed, incl. Cell population proliferation, and Eukaryotic aspartyl protease: A0A0D3EVF1, A0A0D3F1R3, A0A0D3F9C7, A0A0D3FA26, A0A0D3GVJ8, A0A0D3H2S6, A0A0D3HW57
Mostly uncharacterized, incl. AT-rich interactive domain-containing protein 4, and Protein of unknown function DUF760: A0A0D3EJ84, A0A0D3EKS3, A0A0D3EXX0, A0A0D3F0C4, A0A0D3F4G1, A0A0D3FAZ6, A0A0D3FBG2, A0A0D3FCD7, A0A0D3FG18, A0A0D3FKU2, A0A0D3FL67, A0A0D3FLI5, A0A0D3FQZ7, A0A0D3FUG8, A0A0D3FWC5, A0A0D3FX31, A0A0D3FZ77, A0A0D3GC26, A0A0D3GE13, A0A0D3GTH2, A0A0D3GZH1, A0A0D3H0Y3, A0A0D3H0Y4, A0A0D3H186, A0A0D3H7M4, A0A0D3H854, A0A0D3HMT9, A0A0D3HUG4, A0A0D3HVU4, A0A0D3HVU6, A0A0D3HVU8, A0A0D3HW46, A0A0D3HWH5
Mixed, incl. AT-rich interactive domain-containing protein 4, and Metallothionein: A0A0D3EJ84, A0A0D3EXX0, A0A0D3F0C4, A0A0D3FAZ6, A0A0D3FCD7, A0A0D3FKU2, A0A0D3FLI5, A0A0D3FWC5, A0A0D3FX31, A0A0D3FZ77, A0A0D3GC26, A0A0D3GTH2, A0A0D3GZH1, A0A0D3H0Y3, A0A0D3H0Y4, A0A0D3H186, A0A0D3H854, A0A0D3HMT9, A0A0D3HUG4, A0A0D3HVU4, A0A0D3HVU6, A0A0D3HVU8, A0A0D3HWH5
Mixed, incl. Metallothionein, and Male germ cell nucleus: A0A0D3EJ84, A0A0D3EXX0, A0A0D3F0C4, A0A0D3FKU2, A0A0D3FLI5, A0A0D3FWC5, A0A0D3FZ77, A0A0D3GTH2, A0A0D3GZH1, A0A0D3H0Y4, A0A0D3H186, A0A0D3H854, A0A0D3HMT9, A0A0D3HVU4, A0A0D3HVU6, A0A0D3HVU8, A0A0D3HWH5
Mixed, incl. Male germ cell nucleus, and Metallothionein: A0A0D3EJ84, A0A0D3EXX0, A0A0D3F0C4, A0A0D3FLI5, A0A0D3FWC5, A0A0D3FZ77, A0A0D3H0Y4, A0A0D3H854, A0A0D3HVU4, A0A0D3HVU6, A0A0D3HWH5
Mixed, incl. Male germ cell nucleus, and Glucose transmembrane transport: A0A0D3EJ84, A0A0D3F0C4, A0A0D3FZ77, A0A0D3H854, A0A0D3HVU6, A0A0D3HWH5
Mixed, incl. Male germ cell nucleus, and Constitutive expression of pathogenesis-related genes 5: A0A0D3EXX0, A0A0D3FLI5, A0A0D3FWC5, A0A0D3H0Y4, A0A0D3HVU4
Mixed, incl. Response regulator receiver domain, and Uncharacterized protein At4g22758-like: A0A0D3F4G1, A0A0D3FBG2, A0A0D3FQZ7, A0A0D3FUG8, A0A0D3GE13, A0A0D3H7M4
Mixed, incl. PORR family, and Protein of unknown function (DUF1645): A0A0D3EJ15, A0A0D3EM04, A0A0D3ERP2, A0A0D3ES45, A0A0D3F1I4, A0A0D3F4Y2, A0A0D3F5U9, A0A0D3F7D3, A0A0D3FHI9, A0A0D3FI96, A0A0D3FK04, A0A0D3FLS0, A0A0D3FWG7, A0A0D3FWX5, A0A0D3FXE9, A0A0D3FXW1, A0A0D3GJS4, A0A0D3GL71, A0A0D3GTI6, A0A0D3GTM6, A0A0D3GUY5, A0A0D3GY38, A0A0D3H1Q9, A0A0D3H278, A0A0D3H7W4, A0A0D3HEM3, A0A0D3HP14, A0A0D3HR24
Mixed, incl. PORR family, and Protein of unknown function DUF1666: A0A0D3EJ15, A0A0D3ES45, A0A0D3F1I4, A0A0D3F4Y2, A0A0D3F5U9, A0A0D3FHI9, A0A0D3FK04, A0A0D3FXE9, A0A0D3FXW1, A0A0D3GJS4, A0A0D3GUY5, A0A0D3H1Q9, A0A0D3H278, A0A0D3HEM3, A0A0D3HP14, A0A0D3HR24
Mixed, incl. Protein of unknown function DUF1666, and PORR family: A0A0D3ES45, A0A0D3F5U9, A0A0D3FXE9, A0A0D3FXW1, A0A0D3GJS4, A0A0D3GUY5, A0A0D3H1Q9, A0A0D3H278, A0A0D3HP14, A0A0D3HR24
Mixed, incl. Protein of unknown function DUF1666, and PORR family: A0A0D3F5U9, A0A0D3FXW1, A0A0D3GJS4, A0A0D3H1Q9, A0A0D3H278
Mixed, incl. Protein of unknown function (DUF1645), and ELM2 domain: A0A0D3EM04, A0A0D3ERP2, A0A0D3F7D3, A0A0D3FLS0, A0A0D3FWG7, A0A0D3FWX5, A0A0D3GL71, A0A0D3GTI6, A0A0D3GTM6, A0A0D3H7W4
Mixed, incl. WPP domain-interacting protein 1/2/3, and Pyridoxamine-phosphate oxidase activity: A0A0D3EM04, A0A0D3F7D3, A0A0D3FWG7, A0A0D3FWX5, A0A0D3GTI6
Mixed, incl. Mammalian uncoordinated homology 13, domain 2, and Xylan biosynthetic process: A0A0D3EMI1, A0A0D3EMT2, A0A0D3ETZ5, A0A0D3EWL1, A0A0D3F9D2, A0A0D3FAT2, A0A0D3FFB2, A0A0D3FWS4, A0A0D3FY24, A0A0D3G354, A0A0D3G5C9, A0A0D3G5D1, A0A0D3G695, A0A0D3GBY7, A0A0D3GM15, A0A0D3GZW2, A0A0D3H5B3, A0A0D3H5N6, A0A0D3H6J6, A0A0D3H987, A0A0D3HH98, A0A0D3HHB7, A0A0D3HK01, A0A0D3HMX9, A0A0D3HNG8, A0A0D3HTC3, A0A0D3HU89, A0A0D3HVJ7, A0A0D3HWD3
Mixed, incl. Mammalian uncoordinated homology 13, domain 2, and Group II intron splicing: A0A0D3EMT2, A0A0D3ETZ5, A0A0D3EWL1, A0A0D3F9D2, A0A0D3FAT2, A0A0D3FFB2, A0A0D3FWS4, A0A0D3FY24, A0A0D3G5C9, A0A0D3G695, A0A0D3GBY7, A0A0D3GM15, A0A0D3GZW2, A0A0D3H5B3, A0A0D3H5N6, A0A0D3H6J6, A0A0D3H987, A0A0D3HHB7, A0A0D3HK01, A0A0D3HMX9, A0A0D3HNG8, A0A0D3HTC3, A0A0D3HVJ7
Mostly uncharacterized, incl. Mammalian uncoordinated homology 13, domain 2, and PLASTID TRANSCRIPTIONALLY ACTIVE protein 6: A0A0D3EMT2, A0A0D3EWL1, A0A0D3F9D2, A0A0D3FAT2, A0A0D3FFB2, A0A0D3FWS4, A0A0D3FY24, A0A0D3G5C9, A0A0D3G695, A0A0D3GM15, A0A0D3GZW2, A0A0D3H5B3, A0A0D3H5N6, A0A0D3H6J6, A0A0D3HHB7, A0A0D3HK01, A0A0D3HNG8, A0A0D3HVJ7
Mostly uncharacterized, incl. PLASTID TRANSCRIPTIONALLY ACTIVE protein 6, and Intron splicing facilitator CRS1/CFM2/CFM3: A0A0D3EMT2, A0A0D3EWL1, A0A0D3F9D2, A0A0D3FAT2, A0A0D3FWS4, A0A0D3G5C9, A0A0D3G695, A0A0D3GM15, A0A0D3H5N6, A0A0D3H6J6, A0A0D3HHB7, A0A0D3HVJ7
Mixed, incl. PLASTID TRANSCRIPTIONALLY ACTIVE protein 6, and Intron splicing facilitator CRS1/CFM2/CFM3: A0A0D3F9D2, A0A0D3FWS4, A0A0D3GM15, A0A0D3H5N6, A0A0D3HHB7
Mixed, incl. Xylan biosynthetic process, and PAN/Apple domain: A0A0D3EWL1, A0A0D3FAT2, A0A0D3G5C9, A0A0D3G695, A0A0D3HVJ7
Mixed, incl. Starch grain, and Lunapark family: A0A0D3FFB2, A0A0D3FY24, A0A0D3GZW2, A0A0D3H5B3, A0A0D3HK01, A0A0D3HNG8
Mixed, incl. LEAF RUST 10 DISEASE-RESISTANCE LOCUS RECEPTOR-LIKE PROTEIN KINASE-like 1.1/1.2/1.3/1.4/1.5, and Carbohydrate mediated signaling: A0A0D3EMI1, A0A0D3G354, A0A0D3G5D1, A0A0D3HH98, A0A0D3HU89, A0A0D3HWD3
Mostly uncharacterized, incl. Lunapark domain, and Cleavage inducing molecular chaperone: A0A0D3EIU3, A0A0D3ENG9, A0A0D3F7X2, A0A0D3FCK0, A0A0D3FQC8, A0A0D3FR00, A0A0D3GRC0, A0A0D3GZM5, A0A0D3HGR4, A0A0D3HKG0, A0A0D3HUY3
Mixed, incl. Cleavage inducing molecular chaperone, and Glycine-rich domain-containing protein-like: A0A0D3ENG9, A0A0D3FR00, A0A0D3GRC0, A0A0D3HGR4, A0A0D3HKG0
CRM domain-containing protein At3g25440-like, and Pentacotripeptide-repeat region of PRORP: A0A0D3EUY5, A0A0D3G360, A0A0D3GFR5, A0A0D3GT57, A0A0D3HRW8
Mixed, incl. Regulation of glucose mediated signaling pathway, and Pentacotripeptide-repeat region of PRORP: A0A0D3FHY1, A0A0D3FL47, A0A0D3FMN8, A0A0D3G1F3, A0A0D3GE60
Mostly uncharacterized, incl. Microtubule minus-end, and Hpc2-related domain: A0A0D3EIQ8, A0A0D3EM10, A0A0D3EM27, A0A0D3EWR8, A0A0D3EYT4, A0A0D3EYT5, A0A0D3F144, A0A0D3FB54, A0A0D3FB64, A0A0D3FC66, A0A0D3FDY1, A0A0D3FHL0, A0A0D3FIM2, A0A0D3FJ37, A0A0D3FJU1, A0A0D3FXR3, A0A0D3FZR9, A0A0D3G042, A0A0D3G265, A0A0D3G5E7, A0A0D3G7T3, A0A0D3GB09, A0A0D3GEE3, A0A0D3GIP8, A0A0D3GUZ6, A0A0D3H3B5, A0A0D3HCA0, A0A0D3HCP2
Mostly uncharacterized, incl. Microtubule minus-end, and Hpc2-related domain: A0A0D3EM10, A0A0D3EM27, A0A0D3EYT4, A0A0D3EYT5, A0A0D3F144, A0A0D3FB54, A0A0D3FHL0, A0A0D3FJ37, A0A0D3FXR3, A0A0D3FZR9, A0A0D3G042, A0A0D3G7T3, A0A0D3GB09, A0A0D3GEE3, A0A0D3GIP8, A0A0D3GUZ6, A0A0D3HCA0
Mixed, incl. Microtubule minus-end, and Hpc2-related domain: A0A0D3EM10, A0A0D3FHL0, A0A0D3FXR3, A0A0D3G7T3, A0A0D3GB09, A0A0D3GEE3
Mixed, incl. Ino80 complex: A0A0D3EM27, A0A0D3EYT5, A0A0D3F144, A0A0D3FZR9, A0A0D3GIP8
Mixed, incl. Malonyltransferase activity, and GTPase activation: A0A0D3EIQ8, A0A0D3EWR8, A0A0D3FB64, A0A0D3FC66, A0A0D3FDY1, A0A0D3FIM2, A0A0D3FJU1, A0A0D3G265, A0A0D3H3B5, A0A0D3HCP2
Mixed, incl. GTPase activation, and TRAPPII protein complex: A0A0D3EWR8, A0A0D3FB64, A0A0D3FDY1, A0A0D3FIM2, A0A0D3G265
